Murein Recycling in Hyphomonas adhaerens MHS 3
Subsystem of EMBL GEMs Hyphomonas adhaerens MHS 3, a genome-scale metabolic model of Hyphomonas adhaerens MHS 3. It holds 26 reactions and 16 genes.
The model file names no subsystems; reactions are grouped by the subsystem or pathway that their identifiers have in BiGG, VMH, KEGG or MetaCyc, so a group may be only a fragment of its pathway.

1. Murein D,D-endopeptidase (murein4px4px4p) (periplasm)
   H2O + Three disacharide linked murein units (tetrapeptide crosslinked tetrapeptide (A2pm->D-ala) & tetrapeptide corsslinked tetrapeptide (A2pm->D-ala)) (middle of chain) => Three disacharide linked murein units (tetrapeptide crosslinked tetrapeptide (A2pm->D-ala), one uncrosslinked tetrapaptide) (middle of chain)  (periplasm)

2. Murein lytic transglycosylase (murein4px4p4p) (periplasm)
   Three disacharide linked murein units (tetrapeptide crosslinked tetrapeptide (A2pm->D-ala), one uncrosslinked tetrapaptide) (middle of chain) => N-Acetyl-D-glucosamine(anhydrous)N-Acetylmuramyl-tetrapeptide + Two disacharide linked murein units, tetrapeptide corsslinked tetrapeptide (A2pm->D-ala) (middle of chain)  (periplasm)
   Genes: WP_051595913.1 or WP_084331750.1 or WP_084332019.1

3. N-Acetyl-D-glucosamine(anhydrous)N-Acetylmuramyl-tetrapeptide amidase (periplasm)
   N-Acetyl-D-glucosamine(anhydrous)N-Acetylmuramyl-tetrapeptide + H2O => L-alanine-D-glutamate-meso-2,6-diaminoheptanedioate-D-alanine + N-Acetyl-D-glucosamine(anhydrous)N-Acetylmuramic acid  (periplasm)
   Genes: WP_084332005.1

4. GlcNAc-anhMurNAc transport in via proton symport (periplasm)
   N-Acetyl-D-glucosamine(anhydrous)N-Acetylmuramic acid [periplasm] + H+ [periplasm] => N-Acetyl-D-glucosamine(anhydrous)N-Acetylmuramic acid [cytosol] + H+ [cytosol]
   Genes: WP_035570073.1

5. N-Acetyl-D-glucosamine(anhydrous)N-Acetylmuramyl beta -1,4-N-acetylglucosaminidase
   N-Acetyl-D-glucosamine(anhydrous)N-Acetylmuramic acid + H2O => N-Acetyl-D-glucosamine + 1,6-anhydrous-N-Acetylmuramate  (cytosol)
   Genes: WP_051596271.1

6. N-acetylglucosamine kinase, EC 2.7.1.59
   N-Acetyl-D-glucosamine + ATP => N-Acetyl-D-glucosamine 6-phosphate + ADP + H+  (cytosol)

7. 1,6-anhydrous-N-Acetylmuramate kinase
   1,6-anhydrous-N-Acetylmuramate + ATP + H2O => N-acetylmuramate 6-phosphate + ADP + H+  (cytosol)
   Genes: WP_084331910.1

8. GlcNAc-anhMurNAc tetrapeptide transport in via proton symport (periplasm)
   N-Acetyl-D-glucosamine(anhydrous)N-Acetylmuramyl-tetrapeptide [periplasm] + H+ [periplasm] => N-Acetyl-D-glucosamine(anhydrous)N-Acetylmuramyl-tetrapeptide [cytosol] + H+ [cytosol]
   Genes: WP_035570073.1

9. N-Acetyl-D-glucosamine(anhydrous)N-Acetylmuramyl-tetrapeptide amidase
   N-Acetyl-D-glucosamine(anhydrous)N-Acetylmuramyl-tetrapeptide + H2O => L-alanine-D-glutamate-meso-2,6-diaminoheptanedioate-D-alanine + N-Acetyl-D-glucosamine(anhydrous)N-Acetylmuramic acid  (cytosol)
   Genes: WP_035568923.1

10. Tetrapeptide L,D-carboxypeptidase
   L-alanine-D-glutamate-meso-2,6-diaminoheptanedioate-D-alanine + H2O => L-alanine-D-glutamate-meso-2,6-diaminoheptanedioate + D-Alanine  (cytosol)
   Genes: WP_035569282.1

11. L-alanyl-gamma-D-glutamyl-meso-diaminopimelate hydrolase
   L-alanine-D-glutamate-meso-2,6-diaminoheptanedioate + H2O => Meso-2,6-Diaminoheptanedioate + L-alanine-D-glutamate  (cytosol)

12. L-alanyl-gamma-glutamate epimerase, EC 5.1.1.20
   L-alanine-D-glutamate <=> L-alanine-L-glutamate  (cytosol)
   Genes: WP_051595807.1

13. L-alanyl-gamma-L-glutamate peptidase, EC 3.4.13.18
   L-alanine-L-glutamate + H2O => L-Alanine + L-Glutamate  (cytosol)

14. N-Acetyl-D-glucosamine(anhydrous)N-Acetylmuramyl-tetrapeptide L,D-carboxypeptidase
   N-Acetyl-D-glucosamine(anhydrous)N-Acetylmuramyl-tetrapeptide + H2O => D-Alanine + N-Acetyl-D-glucosamine(anhydrous)N-Acetylmuramyl-tripeptide  (cytosol)
   Genes: WP_035569282.1

15. N-Acetyl-D-glucosamine(anhydrous)N-Acetylmuramyl-tripeptide amidase
   N-Acetyl-D-glucosamine(anhydrous)N-Acetylmuramyl-tripeptide + H2O => L-alanine-D-glutamate-meso-2,6-diaminoheptanedioate + N-Acetyl-D-glucosamine(anhydrous)N-Acetylmuramic acid  (cytosol)
   Genes: WP_035568923.1

16. N-Acetyl-D-glucosamine(anhydrous)N-Acetylmuramyl-tripeptide beta -1,4-N-acetylglucosaminidase
   N-Acetyl-D-glucosamine(anhydrous)N-Acetylmuramyl-tripeptide + H2O => N-Acetyl-D-glucosamine + 1,6-anhydrous-N-Acetylmuramyl-tripeptide  (cytosol)
   Genes: WP_051596271.1

17. Anhydrous-N-Acetylmuramyl-tripeptide amidase
   1,6-anhydrous-N-Acetylmuramyl-tripeptide + H2O => L-alanine-D-glutamate-meso-2,6-diaminoheptanedioate + 1,6-anhydrous-N-Acetylmuramate  (cytosol)
   Genes: WP_035568923.1

18. N-Acetyl-D-glucosamine(anhydrous)N-Acetylmuramyl-tetrapeptide beta -1,4-N-acetylglucosaminidase
   N-Acetyl-D-glucosamine(anhydrous)N-Acetylmuramyl-tetrapeptide + H2O => N-Acetyl-D-glucosamine + 1,6-anhydrous-N-Acetylmuramyl-tetrapeptide  (cytosol)
   Genes: WP_051596271.1

19. Anhydrous-N-Acetylmuramyl-tetrapeptide amidase
   1,6-anhydrous-N-Acetylmuramyl-tetrapeptide + H2O => L-alanine-D-glutamate-meso-2,6-diaminoheptanedioate-D-alanine + 1,6-anhydrous-N-Acetylmuramate  (cytosol)
   Genes: WP_035568923.1

20. Anhydrous-N-Acetylmuramyl-tetrapeptide L,D-carboxypeptidase
   1,6-anhydrous-N-Acetylmuramyl-tetrapeptide + H2O => D-Alanine + 1,6-anhydrous-N-Acetylmuramyl-tripeptide  (cytosol)
   Genes: WP_035569282.1

21. Murein D,D-endopeptidase (murein4px4p) (periplasm)
   H2O + Two disacharide linked murein units, tetrapeptide corsslinked tetrapeptide (A2pm->D-ala) (middle of chain) => Two linked disacharide tetrapeptide murein units (uncrosslinked, middle of chain)  (periplasm)

22. Murein lytic transglycosylase (murein4p4p) (periplasm)
   Two linked disacharide tetrapeptide murein units (uncrosslinked, middle of chain) => 2 N-Acetyl-D-glucosamine(anhydrous)N-Acetylmuramyl-tetrapeptide  (periplasm)
   Genes: WP_051595913.1 or WP_084331750.1 or WP_084332019.1

23. Murein L,D-endopeptidase (murein5px3p) (periplasm)
   H2O + Two disacharide linked murein units, pentapeptide corsslinked tripeptide (A2pm->A2pm) (middle of chain) => Two linked disacharide pentapeptide and tripeptide murein units (uncrosslinked, middle of chain)  (periplasm)
   Genes: WP_035571213.1 or WP_035573457.1 or WP_051596019.1 or WP_051596058.1 or WP_051596389.1 or WP_084331904.1

24. Murein lytic transglycosylase (murein4p3p) (periplasm)
   Two linked disacharide tetrapeptide and tripeptide murein units (uncrosslinked, middle of chain) => N-Acetyl-D-glucosamine(anhydrous)N-Acetylmuramyl-tripeptide + N-Acetyl-D-glucosamine(anhydrous)N-Acetylmuramyl-tetrapeptide  (periplasm)
   Genes: WP_051595913.1 or WP_084331750.1 or WP_084332019.1

25. GlcNAc-anhMurNAc tripeptide transport in via proton symport (periplasm)
   N-Acetyl-D-glucosamine(anhydrous)N-Acetylmuramyl-tripeptide [periplasm] + H+ [periplasm] => N-Acetyl-D-glucosamine(anhydrous)N-Acetylmuramyl-tripeptide [cytosol] + H+ [cytosol]
   Genes: WP_035570073.1

26. Murein lytic transglycosylase (murein3p3p) (periplasm)
   Two linked disacharide tripeptide murein units (uncrosslinked, middle of chain) => 2 N-Acetyl-D-glucosamine(anhydrous)N-Acetylmuramyl-tripeptide  (periplasm)
   Genes: WP_051595913.1 or WP_084331750.1 or WP_084332019.1